Organism: Marchantia polymorpha
Source: MapMan bin assignment (PLAZA 5.0)

Genes assigned to this bin (2):
- Mapoly0174s0011
- Mapoly0011s0161

MapMan bin: RNA biosynthesis > transcriptional regulation > transcription factor (MADS/AGL)
Identifier: 15.5.14
Parent bin: RNA biosynthesis > transcriptional regulation
